Organism: Methylacidiphilum caldifontis. Proteins placed by automatic annotation (unreviewed entries).

Sub-pathway: L-homoserine from L-aspartate
Step 1 of 3: aspartate kinase (EC 2.7.2.4). Genes: A7Q10_08825 (A0A4Y8PAQ9)
  L-aspartate + ATP = 4-phospho-L-aspartate + ADP [RHEA:23776]
Step 2 of 3: aspartate-semialdehyde dehydrogenase (EC 1.2.1.11). Genes: asd (A7Q10_03295, A0A4Y8PHD4)
  L-aspartate 4-semialdehyde + phosphate + NADP(+) = 4-phospho-L-aspartate + NADPH + H(+) [RHEA:24284]

Sub-pathway: L-methionine from L-homocysteine (MetE route)
Step 1 of 1: 5-methyltetrahydropteroyltriglutamate--homocysteine S-methyltransferase (EC 2.1.1.14). Genes: metE (A7Q10_03660, A0A4Y8PHI9)
  5-methyltetrahydropteroyltri-L-glutamate + L-homocysteine = tetrahydropteroyltri-L-glutamate + L-methionine [RHEA:21196]

Not placed at a step:
Other members. Genes: A7Q10_08400 (A0A4Y8PC71)

Pathway: L-methionine biosynthesis via de novo pathway (amino-acid biosynthesis) in Methylacidiphilum caldifontis.
